Pentose Phosphate Pathway (SMP0063588, PW064563)

Organism: Mus musculus
Category: Metabolite Pathway / Metabolic

Steps:
1. β-D-Glucose 6-phosphate + NADP => Gluconolactone + NADPH; enzyme: Glucose-6-phosphate 1-dehydrogenase (H6pd); EC 1.1.1.49; in Cytosol
2. Gluconolactone + Water => 6-Phosphogluconic acid; enzyme: GDH/6PGL endoplasmic bifunctional protein (H6pd); EC 3.1.1.31; in Cytosol
3. 6-Phosphogluconic acid + NADP => D-Ribulose 5-phosphate + Carbon dioxide + NADPH; enzyme: 6-phosphogluconate dehydrogenase, decarboxylating (Pgd); EC 1.1.1.44; in Cytosol
4. D-Ribulose 5-phosphate <=> D-Ribose 5-phosphate; enzyme: Ribose-5-phosphate isomerase (Rpia); EC 5.3.1.6; in Cytosol
5. Adenosine triphosphate + D-Ribose 5-phosphate <=> Adenosine monophosphate + Phosphoribosyl pyrophosphate; enzyme: Ribose-phosphate pyrophosphokinase 3 (Prpsap1); EC 2.7.6.1; in Cytosol
6. D-Ribulose 5-phosphate => Xylulose 5-phosphate; enzyme: Ribulose-phosphate 3-epimerase (Rpe); EC 5.1.3.1; in Cytosol
7. Xylulose 5-phosphate + D-Erythrose 4-phosphate <=> D-Glyceraldehyde 3-phosphate + Fructose 6-phosphate; enzyme: Transketolase (Tktl1); EC 2.2.1.1; in Cytosol
8. D-Erythrose 4-phosphate + Fructose 6-phosphate <=> D-Sedoheptulose 7-phosphate + D-Glyceraldehyde 3-phosphate; enzyme: Transaldolase (Taldo1); EC 2.2.1.2; in Cytosol
9. D-Sedoheptulose 7-phosphate + D-Glyceraldehyde 3-phosphate <=> Xylulose 5-phosphate + D-Ribose 5-phosphate; enzyme: Transketolase (Tktl1); EC 2.2.1.1; in Cytosol
10. D-Glyceraldehyde 3-phosphate + Acetaldehyde <=> Deoxyribose 5-phosphate; enzyme: Deoxyribose-phosphate aldolase (Dera); EC 4.1.2.4; in Cytosol
11. Adenosine triphosphate + Fructose 6-phosphate => Adenosine diphosphate + Fructose 1,6-bisphosphate; enzyme: 6-phosphofructokinase, liver type (Pfkm); EC 2.7.1.11; in Cytosol
12. Fructose 1,6-bisphosphate <=> Dihydroxyacetone phosphate + D-Glyceraldehyde 3-phosphate; enzyme: Fructose-bisphosphate aldolase A (Aldob); EC 4.1.2.13; in Cytosol
13. Fructose 1,6-bisphosphate + Water => Phosphate + Fructose 6-phosphate; enzyme: Fructose-1,6-bisphosphatase 1 (Fbp2); EC 3.1.3.11; in Cytosol
14. Fructose 6-phosphate <=> Glucose 6-phosphate; enzyme: Glucose-6-phosphate isomerase (Gpi); EC 5.3.1.9; in Cytosol
15. Adenosine triphosphate + D-Ribose => Adenosine diphosphate + D-Ribose 5-phosphate; enzyme: Ribokinase (Rbks); EC 2.7.1.15; in Cytosol
16. Ribose 1-phosphate <=> D-Ribose 5-phosphate; EC 5.4.2.2; in Cytosol
17. Deoxyribose 1-phosphate + Adenosine triphosphate <=> Deoxyribose 5-phosphate + Adenosine diphosphate; enzyme: Ribokinase (Rbks); EC 2.7.1.15; in Cytosol
18. β-D-Glucose 6-phosphate <=> Glucose 6-phosphate; enzyme: Glucose-6-phosphate isomerase (Gpi); EC 5.3.1.9; in Cytosol

Linked pathways:
Histidine Metabolism (SMP0000044) via Phosphoribosyl pyrophosphate; Glycolysis (SMP0000040) via Fructose 6-phosphate, D-Glyceraldehyde 3-phosphate; Pyrimidine Metabolism (SMP0000046) via Phosphoribosyl pyrophosphate; Purine Metabolism (SMP0000050) via Phosphoribosyl pyrophosphate; Phenylalanine and Tyrosine Metabolism (SMP0000008) via D-Erythrose 4-phosphate; Vitamin B6 Metabolism (SMP0000017) via D-Erythrose 4-phosphate

Proteins:
Transaldolase (Taldo1, Q93092); Phosphoribosyl pyrophosphate synthase-associated protein 1 (Prpsap1, Q9D0M1); Transketolase-like protein 1 (Tktl1, Q99MX0); Ribose-5-phosphate isomerase (Rpia, P47968); Ribokinase (Rbks, Q8R1Q9); GDH/6PGL endoplasmic bifunctional protein (H6pd, Q8CFX1); Fructose-bisphosphate aldolase B (Aldob, Q91Y97); Glucose-6-phosphate isomerase (Gpi, Q8C675); Deoxyribose-phosphate aldolase (Dera, Q91YP3); 6-phosphogluconate dehydrogenase, decarboxylating (Pgd, Q9DCD0); Fructose-1,6-bisphosphatase isozyme 2 (Fbp2, Q9JK07); ATP-dependent 6-phosphofructokinase, muscle type (Pfkm, P47857); Ribulose-phosphate 3-epimerase (Rpe, Q8VEE0)

Metabolites:
6-Phosphogluconic acid; Acetaldehyde; Adenosine diphosphate; Adenosine monophosphate; Adenosine triphosphate; Carbon dioxide; D-Erythrose 4-phosphate; D-Glyceraldehyde 3-phosphate; D-Ribose; D-Ribose 5-phosphate; D-Ribulose 5-phosphate; D-Sedoheptulose 7-phosphate; Deoxyribose 1-phosphate; Deoxyribose 5-phosphate; Dihydroxyacetone phosphate; Fructose 1,6-bisphosphate; Fructose 6-phosphate; Gluconolactone; Glucose 6-phosphate; NADP; NADPH; Phosphate; Phosphoribosyl pyrophosphate; Ribose 1-phosphate; Water; Xylulose 5-phosphate; β-D-Glucose 6-phosphate

Description:
The pentose phosphate pathway—also referred to in the literature as the phosphogluconate pathway, the hexose monophosphate shunt, or the pentose phosphate shunt—is involved in the generation of NADPH as well as pentose sugars. Of the total cytoplasmic NADPH used in biosynthetic reactions, a significant proportion of it is generated through the pentose phosphate pathway. Ribose 5-phosphate is also another essential product generated by this pathway which is employed in nucleotide synthesis. The pentose phosphate pathway is also involved in the digestive process as the products of nucleic acid catabolism can be metabolized through the pathway (pentose sugars are usually yielded in the breakdown) while the carbon backbones of dietary carbohydrates can be converted into glycolytic/gluconeogenic intermediates. The pentose phosphate pathway is interconnected to the glycolysis pathway through the shared use of three intermediates: glucose 6-phosphate, glyceraldehyde 3-phosphate, and fructose 6-phosphate. The pathway can be described as eight distinct reactions (see below) and is separated into an oxidative phase and a non-oxidative phase. Reactions 1-3 form the oxidative phase and generate NADPH and pentose 5-phosphate. Reactions 4-8 form the non-oxidative phase and converts pentose 5-phosphate into other pentose sugars such as ribose 5-phosphate, but generates no NADPH. The eight reactions are as follows: reaction 1 where glucose-6-phosphate 1-dehydrogenase converts glucose 6-phosphate into D-glucono-1,5-lactone 6-phosphate with NADPH formation; reaction 2 where 6-phosphogluconolactonase converts D-glucono-1,5-lactone 6-phosphate into 6-phospho-D-gluconate;reaction 3 where 6-phosophogluconate dehydrogenase converts 6-phospho-D-gluconate into ribulose 5-phosphate with NADPH formation; reaction 4 where ribulose-phosphate 3-epimerase converts ribulose 5-phosphate into xylulose 5-phosphate; reaction 5 where ribose-5-phosphate isomerase converts ribulose 5-phosphate into ribose 5-phosphate; reaction 6 where transketolase rearranges ribose 5-phosphate and xylulose 5-phosphate to form sedoheptulose 7-phosphate and glyceraldehyde 3-phosphate; reaction 7 where transaldolase rearranges of sedoheptulose 7-phosphate and glyceraldehyde 3-phosphate to form erythrose 4-phosphate and fructose 6-phosphate; and reaction 8 where transkelotase rearranges of xylulose 5-phosphate and erythrose 4-phosphate to form glyceraldehyde 3-phosphate and fructose-6-phosphate.

References:
PMID 16141072, PMID 19468303